Organism: Tetracentron sinense. Proteins placed by automatic annotation (unreviewed entries).

Other members. Genes: HHK36_033119 (A0A834Y850), HHK36_030830 (A0A834Y8B2), HHK36_032218 (A0A834Y8I0), HHK36_033486 (A0A834Y984), HHK36_028468 (A0A834YBE8), HHK36_026861 (A0A834YHN5), HHK36_028225 (A0A834YI39), HHK36_027792 (A0A834YJT2), HHK36_023971 (A0A834YM83), HHK36_023253 (A0A834YQX4), HHK36_022587 (A0A834YRA8), HHK36_019480 (A0A834YWD0), HHK36_021232 (A0A834YWJ6), HHK36_017471 (A0A834Z790), HHK36_008792 (A0A834ZG51), HHK36_007851 (A0A834ZII0), HHK36_000276 (A0A834ZVL7), HHK36_001483 (A0A835A2U4), HHK36_029667 (A0A835D2T9), HHK36_027111 (A0A835D394), HHK36_018875 (A0A835D9H7), HHK36_010781 (A0A835DFL8), HHK36_009592 (A0A835DLR8), HHK36_003174 (A0A835DS72)

Pathway: glycosylphosphatidylinositol-anchor biosynthesis (glycolipid biosynthesis) in Tetracentron sinense.
